Organism: Daucus carota
Source: MapMan bin assignment (PLAZA 5.0)

Genes assigned to this bin (4):
DCAR_004701, DCAR_007909, DCAR_004690, DCAR_004686

MapMan bin: RNA processing > pre-mRNA splicing > U2-type-intron-specific major spliceosome > U1 small nuclear ribonucleoprotein particle (snRNP) > accessory protein activities > pre-mRNA-processing protein (PRP39)
Identifier: 16.2.1.1.5.3
Parent bin: RNA processing > pre-mRNA splicing > U2-type-intron-specific major spliceosome > U1 small nuclear ribonucleoprotein particle (snRNP) > accessory protein activities
